Organism: Talaromyces marneffei ATCC 18224. Proteins placed by automatic annotation (unreviewed entries).

Sub-pathway: precorrin-2 from uroporphyrinogen III
Step 1 of 1: uroporphyrinogen-III C-methyltransferase (EC 2.1.1.107); precorrin-2 dehydrogenase (EC 1.3.1.76). Genes: PMAA_003380 (B6QTD3)
  uroporphyrinogen III + 2 S-adenosyl-L-methionine = precorrin-2 + 2 S-adenosyl-L-homocysteine + H(+) [RHEA:32459]
  precorrin-2 + NAD(+) = sirohydrochlorin + NADH + 2 H(+) [RHEA:15613]

Sub-pathway: sirohydrochlorin from precorrin-2
Step 1 of 1: precorrin-2 dehydrogenase (EC 1.3.1.76). Genes: PMAA_091600 (B6QJT7)
  precorrin-2 + NAD(+) = sirohydrochlorin + NADH + 2 H(+) [RHEA:15613]

Pathway: siroheme biosynthesis (porphyrin-containing compound metabolism) in Talaromyces marneffei ATCC 18224.
